Pathway: Aminoacyl-tRNA biosynthesis - Garra rufa (doctor fish)
KEGG pathway grf00970
Organism: Garra rufa (doctor fish) (Eukaryotes > Animals > Fishes > Cypriniformes)
Genes are placed on KEGG's reference pathway by orthology. The organism may not use every step.
Class: Genetic Information Processing > Translation

Reactions:
L-Tyrosine => L-Tyrosyl-tRNA(Tyr). ATP + L-Tyrosine + tRNA(Tyr) <=> AMP + Diphosphate + L-Tyrosyl-tRNA(Tyr) (R02918, EC 6.1.1.1). Catalysed by tyrosyl-tRNA synthetase: yars1 (141289901), yars2 (141301836).
L-Alanine => L-Alanyl-tRNA. ATP + L-Alanine + tRNA(Ala) <=> AMP + Diphosphate + L-Alanyl-tRNA (R03038, EC 6.1.1.7). Catalysed by alanyl-tRNA synthetase: aars2 (141338745), aars1 (141345515).
L-Arginine => L-Arginyl-tRNA(Arg). ATP + L-Arginine + tRNA(Arg) <=> AMP + Diphosphate + L-Arginyl-tRNA(Arg) (R03646, EC 6.1.1.19). Catalysed by arginyl-tRNA synthetase: rars2 (141348767).
L-Asparagine => L-Asparaginyl-tRNA(Asn). ATP + L-Asparagine + tRNA(Asn) <=> AMP + Diphosphate + L-Asparaginyl-tRNA(Asn) (R03648, EC 6.1.1.22). Catalysed by asparaginyl-tRNA synthetase: nars1 (141292688), 141295802.
L-Asparaginyl-tRNA(Asn) => L-Aspartyl-tRNA(Asn). L-Asparaginyl-tRNA(Asn) + L-Glutamate + Orthophosphate + ADP <=> L-Aspartyl-tRNA(Asn) + L-Glutamine + ATP + H2O (R04212, EC 6.3.5.6). Catalysed by aspartyl-tRNA(Asn)/glutamyl-tRNA(Gln) amidotransferase subunit A: qrsl1 (141295748); aspartyl-tRNA(Asn)/glutamyl-tRNA(Gln) amidotransferase subunit B: gatb (141331453); aspartyl-tRNA(Asn)/glutamyl-tRNA(Gln) amidotransferase subunit C: gatc (141335159).
L-Cysteine => L-Cysteinyl-tRNA(Cys). ATP + L-Cysteine + tRNA(Cys) <=> AMP + Diphosphate + L-Cysteinyl-tRNA(Cys) (R03650, EC 6.1.1.16). Catalysed by cysteinyl-tRNA synthetase: cars1 (141332020), cars2 (141337359).
L-Glutamine => Glutaminyl-tRNA. ATP + L-Glutamine + tRNA(Gln) <=> AMP + Diphosphate + Glutaminyl-tRNA (R03652, EC 6.1.1.18). Catalysed by glutaminyl-tRNA synthetase: qars1 (141286900).
Glutaminyl-tRNA => L-Glutamyl-tRNA(Gln). Glutaminyl-tRNA + L-Glutamate + Orthophosphate + ADP <=> L-Glutamyl-tRNA(Gln) + L-Glutamine + ATP + H2O (R03905, EC 6.3.5.7). Catalysed by aspartyl-tRNA(Asn)/glutamyl-tRNA(Gln) amidotransferase subunit A: qrsl1; aspartyl-tRNA(Asn)/glutamyl-tRNA(Gln) amidotransferase subunit B: gatb; aspartyl-tRNA(Asn)/glutamyl-tRNA(Gln) amidotransferase subunit C: gatc.
Glycine => Glycyl-tRNA(Gly). ATP + Glycine + tRNA(Gly) <=> AMP + Diphosphate + Glycyl-tRNA(Gly) (R03654, EC 6.1.1.14). Catalysed by glycyl-tRNA synthetase: gars1 (141300546).
L-Histidine => L-Histidyl-tRNA(His). ATP + L-Histidine + tRNA(His) <=> AMP + Diphosphate + L-Histidyl-tRNA(His) (R03655, EC 6.1.1.21). Catalysed by histidyl-tRNA synthetase: hars (141288766).
L-Isoleucine => L-Isoleucyl-tRNA(Ile). ATP + L-Isoleucine + tRNA(Ile) <=> AMP + Diphosphate + L-Isoleucyl-tRNA(Ile) (R03656, EC 6.1.1.5). Catalysed by isoleucyl-tRNA synthetase: 141293518, iars2 (141295552).
L-Leucine => L-Leucyl-tRNA. ATP + L-Leucine + tRNA(Leu) <=> AMP + Diphosphate + L-Leucyl-tRNA (R03657, EC 6.1.1.4). Catalysed by leucyl-tRNA synthetase: lars1b (141292683), lars2 (141342224).
L-Lysine => L-Lysyl-tRNA. ATP + L-Lysine + tRNA(Lys) <=> AMP + Diphosphate + L-Lysyl-tRNA (R03658, EC 6.1.1.6). Catalysed by lysyl-tRNA synthetase, class II: kars1 (141331800).
L-Methionine => L-Methionyl-tRNA. ATP + L-Methionine + tRNA(Met) <=> AMP + Diphosphate + L-Methionyl-tRNA (R03659, EC 6.1.1.10). Catalysed by methionyl-tRNA synthetase: mars2 (141288924), mars1 (141347639).
L-Methionyl-tRNA + 10-Formyltetrahydrofolate <=> Tetrahydrofolate + N-Formylmethionyl-tRNA (R03940, EC 2.1.2.9). Catalysed by methionyl-tRNA formyltransferase: mtfmt (141331959).
L-Phenylalanine => L-Phenylalanyl-tRNA(Phe). ATP + L-Phenylalanine + tRNA(Phe) <=> AMP + Diphosphate + L-Phenylalanyl-tRNA(Phe) (R03660, EC 6.1.1.20). Catalysed by phenylalanyl-tRNA synthetase alpha chain: fars2 (141300581), farsa (141344200).
L-Proline => L-Prolyl-tRNA(Pro). ATP + L-Proline + tRNA(Pro) <=> AMP + Diphosphate + L-Prolyl-tRNA(Pro) (R03661, EC 6.1.1.15). Catalysed by prolyl-tRNA synthetase: pars2 (141347284); bifunctional glutamyl/prolyl-tRNA synthetase: eprs1 (141295699).
L-Serine => L-Seryl-tRNA(Ser). ATP + L-Serine + tRNA(Ser) <=> AMP + Diphosphate + L-Seryl-tRNA(Ser) (R03662, EC 6.1.1.11). Catalysed by seryl-tRNA synthetase: sars2 (141284883), sars1 (141291141).
L-Threonine => L-Threonyl-tRNA(Thr). ATP + L-Threonine + tRNA(Thr) <=> AMP + Diphosphate + L-Threonyl-tRNA(Thr) (R03663, EC 6.1.1.3). Catalysed by threonyl-tRNA synthetase: tars1 (141334746), tars2 (141342278).
L-Tryptophan => L-Tryptophanyl-tRNA(Trp). ATP + L-Tryptophan + tRNA(Trp) <=> AMP + Diphosphate + L-Tryptophanyl-tRNA(Trp) (R03664, EC 6.1.1.2). Catalysed by tryptophanyl-tRNA synthetase: wars1 (141295618), wars2 (141340887).
L-Valine => L-Valyl-tRNA(Val). ATP + L-Valine + tRNA(Val) <=> AMP + Diphosphate + L-Valyl-tRNA(Val) (R03665, EC 6.1.1.9). Catalysed by valyl-tRNA synthetase: vars2 (141290235).
L-Aspartate => L-Aspartyl-tRNA(Asp). tRNA(Asp) + L-Aspartate + ATP <=> L-Aspartyl-tRNA(Asp) + Diphosphate + AMP (R05577, EC 6.1.1.12). Catalysed by aspartyl-tRNA synthetase: dars2 (141344181); aspartyl-tRNA synthetase: dars1 (141340509).
L-Glutamate => L-Glutamyl-tRNA(Glu). tRNA(Glu) + L-Glutamate + ATP <=> L-Glutamyl-tRNA(Glu) + Diphosphate + AMP (R05578, EC 6.1.1.17). Catalysed by bifunctional glutamyl/prolyl-tRNA synthetase: eprs1.
L-Serine => L-Seryl-tRNA(Sec). ATP + L-Serine + tRNA(Sec) <=> AMP + Diphosphate + L-Seryl-tRNA(Sec) (R08218, EC 6.1.1.11). Catalysed by seryl-tRNA synthetase: sars2, sars1.
O-Phosphoseryl-tRNA(Sec) => L-Selenocysteinyl-tRNA(Sec). O-Phosphoseryl-tRNA(Sec) + Selenophosphoric acid + H2O <=> L-Selenocysteinyl-tRNA(Sec) + 2 Orthophosphate (R08224, EC 2.9.1.2). Catalysed by O-phospho-L-seryl-tRNASec:L-selenocysteinyl-tRNA synthase: sepsecs (141332152).
